# RNA processing > messenger ribonucleoparticle (mRNP) export > TREX/THO mRNP trafficking complex > THO subcomplex > component THOC2/Tho2

Organism: Brassica oleracea
Source: MapMan bin assignment (PLAZA 5.0)

Genes assigned to this bin (1):
- BolC3t19622H

Identifier: 16.10.1.1.2
Parent bin: RNA processing > messenger ribonucleoparticle (mRNP) export > TREX/THO mRNP trafficking complex > THO subcomplex
